Photosystem I in Nostoc azollae 0708

Genome GCF_000196515.1 (Cyanobacteriota); 17 of 17 orthologous groups present.

- PsaA, Photosystem I reaction center subunit A1, PsaA (COG5701): AAZO_RS02645 (WP_013190069.1, 752 aa)
- PsaB, Photosystem I reaction center subunit A2, PsaB (COG5702): AAZO_RS01210 (WP_013189878.1, 742 aa), AAZO_RS02640 (WP_013190068.1, 743 aa)
- PsaC, Photosystem I reaction center iron-sulfur center subunit VII, PsaC (COG5703): AAZO_RS24875 (WP_013193261.1, 81 aa)
- PsaD, Photosystem I reaction center subunit II, PsaD (COG5704): AAZO_RS17130 (WP_013192195.1, 138 aa)
- PsaE, Photosystem I reaction center subunit IV, PsaE (COG5705): AAZO_RS16285 (WP_013192086.1, 71 aa)
- PsaF, Photosystem I reaction center subunit III, PsaF (COG5706): AAZO_RS23710 (WP_013193112.1, 164 aa)
- PsaI, Photosystem I reaction center subunit VIII, PsaI (COG5707): AAZO_RS29010 (WP_013190554.1, 46 aa)
- PsaJ, Photosystem I reaction center subunit IX, PsaJ (COG5708): AAZO_RS32205 (WP_006276004.1, 49 aa)
- PsaK, Photosystem I reaction center subunit X, PsaK (COG5709): AAZO_RS16015 (WP_013192048.1, 84 aa), AAZO_RS16020 (WP_013192049.1, 91 aa), AAZO_RS24455 (WP_013193205.1, 86 aa)
- PsaL, Photosystem I reaction center subunit XI, PsaL (COG5710): AAZO_RS23720 (WP_013193113.1, 173 aa)
- PsaM, Photosystem I reaction center subunit XII, PsaM (COG5711): AAZO_RS31395 (WP_006196319.1, 31 aa)
- Ycf4, Photosystem I assembly protein Ycf4 (COG5712): AAZO_RS05135 (WP_013190433.1, 189 aa)
- Ycf3, Photosystem I assembly protein Ycf3, contains TPR repeats (COG5713): AAZO_RS19975 (WP_013192619.1, 173 aa)
- Ycf37, Photosystem I assembly protein Ycf37, contains TPR repeats (COG5714): AAZO_RS20465 (WP_013192674.1, 174 aa)
- Ycf33, Photosystem I auxiliary component Ycf33, involved in cyclic electron transport (COG5715): AAZO_RS32170 (WP_013193073.1, 68 aa)
- LHCA5, Photosystem I light harvesting complex protein, LHCA5/LHCA6/HLI5/Ycf17 family (COG5743): AAZO_RS09935 (WP_013191153.1, 387 aa), AAZO_RS13445 (WP_013191680.1, 59 aa), AAZO_RS21840 (WP_013192848.1, 67 aa), AAZO_RS23850 (WP_013193132.1, 71 aa), AAZO_RS32870 (WP_013192187.1, 56 aa)
- PsaX, Photosystem I protein PsaX (COG5745): AAZO_RS10435 (WP_013191220.1, 37 aa)
